# Integrated stress response (ISR) signaling pathway - Hydractinia symbiolongicarpus
KEGG pathway hsy04156
Organism: Hydractinia symbiolongicarpus (Eukaryotes > Animals > other Eumetazoa > Cnidarians)
The steps and any description are KEGG's general ones. This genome's genes are matched to them by orthology.
Class: Cellular Processes > Cell growth and death

## Genes
* 130654730: eukaryotic translation initiation factor 2 subunit 1-like [K03237]
* 130614537: eukaryotic translation initiation factor 2 subunit 2-like [K03238]
* 130614139: translation initiation factor eIF-2B subunit alpha [K03239]
* 130654856: translation initiation factor eIF-2B subunit epsilon [K03240]
* 130630566: translation initiation factor eIF-2B subunit gamma [K03241]
* 130645395: translation initiation factor 2 subunit 3 [K03242]
* 130647399: translation initiation factor eIF-2B subunit delta [K03680]
* 130645048: translation initiation factor eIF-2B subunit beta [K03754]
* 130644650: stress-70 protein, mitochondrial-like [K04043]
* 130621583: heat shock protein 60A-like [K04077; EC 5.6.1.7]
* 130657539: heat shock protein HSP 90-alpha-like [K04079]
* 130622931: serine/threonine-protein phosphatase alpha-2 isoform [K06269; EC 3.1.3.16]
* 130649405: uncharacterized protein LOC130649405 [K06269; EC 3.1.3.16]
* 130657437: serine/threonine-protein phosphatase PP1-beta catalytic subunit [K06269; EC 3.1.3.16]
* 130654034: serine/threonine-protein kinase mTOR-like [K07203; EC 2.7.11.1]
* 130649293: regulatory-associated protein of mTOR-like [K07204]
* 130613169: putative glutathione-specific gamma-glutamylcyclotransferase 2 [K07232; EC 4.3.2.7]
* 130655348: glutathione-specific gamma-glutamylcyclotransferase 1-like [K07232; EC 4.3.2.7]
* 130656222: glutathione-specific gamma-glutamylcyclotransferase 1-like [K07232; EC 4.3.2.7]
* 130657198: glutathione-specific gamma-glutamylcyclotransferase 1-like [K07232; EC 4.3.2.7]
* 130630306: target of rapamycin complex subunit lst8-like [K08266]
* 130613874: gamma-aminobutyric acid receptor-associated protein-like 2 [K08341]
* 130642108: gamma-aminobutyric acid receptor-associated protein [K08341]
* 130645368: lon protease homolog, mitochondrial-like [K08675; EC 3.4.21.53]
* 130644598: eukaryotic translation initiation factor 2-alpha kinase 3-like [K08860; EC 2.7.11.1]
* 130612358: endoplasmic reticulum chaperone BiP-like [K09490; EC 5.6.1.10]
* 130614377: eukaryotic translation initiation factor 2-alpha kinase 1-like isoform X1 [K16194; EC 2.7.11.1]
* 130640981: eIF-2-alpha kinase GCN2-like isoform X1 [K16196; EC 2.7.11.1]
* 130644603: DEP domain-containing mTOR-interacting protein-like [K20402]
* 130624108: coiled-coil-helix-coiled-coil-helix domain-containing protein 2-like [K22758]
* 130656508: metalloendopeptidase OMA1, mitochondrial [K23010; EC 3.4.24.-]
